1-deoxy-D-xylulose 5-phosphate biosynthesis in Paenimyroides baculatum

Class: Metabolic intermediate biosynthesis. Proteins placed by automatic annotation (unreviewed entries).

Sub-pathway: 1-deoxy-D-xylulose 5-phosphate from D-glyceraldehyde 3-phosphate and pyruvate
Step 1 of 1: 1-deoxy-D-xylulose-5-phosphate synthase (EC 2.2.1.7). Genes: dxs (F0460_01355, A0A5M6CSQ6)
  D-glyceraldehyde 3-phosphate + pyruvate + H(+) = 1-deoxy-D-xylulose 5-phosphate + CO2 [RHEA:12605]
